Organism: Noviherbaspirillum denitrificans. Proteins placed by automatic annotation (unreviewed entries).

Sub-pathway: isocitrate from oxaloacetate
Step 1 of 2: citrate synthase (unknown stereospecificity) (EC 2.3.3.16); citrate (Si)-synthase (EC 2.3.3.1). Genes: gltA (AYR66_02260, A0A254T6G7)
  oxaloacetate + acetyl-CoA + H2O = citrate + CoA + H(+) [RHEA:16845]
Step 1 of 2: citrate synthase (unknown stereospecificity) (EC 2.3.3.16); citrate (Si)-synthase (EC 2.3.3.1); 2-methylcitrate synthase (EC 2.3.3.5). Genes: AYR66_09675 (A0A254TAQ7)
  oxaloacetate + acetyl-CoA + H2O = citrate + CoA + H(+) [RHEA:16845]
  propanoyl-CoA + oxaloacetate + H2O = (2S,3S)-2-methylcitrate + CoA + H(+) [RHEA:23780]
Step 2 of 2: aconitate hydratase (EC 4.2.1.3). Genes: acnA (AYR66_02310, A0A254T6H9)
  citrate = D-threo-isocitrate [RHEA:10336]
Step 2 of 2: aconitate hydratase (EC 4.2.1.3); 2-methylisocitrate dehydratase (EC 4.2.1.99). Genes: AYR66_18985 (A0A254TFC9)
  citrate = D-threo-isocitrate [RHEA:10336]
  (2S,3R)-3-hydroxybutane-1,2,3-tricarboxylate = 2-methyl-cis-aconitate + H2O [RHEA:17941]

Sub-pathway: succinate from succinyl-CoA (ligase route)
Step 1 of 1: succinate--CoA ligase (ADP-forming) (EC 6.2.1.5); succinate--CoA ligase (GDP-forming) (EC 6.2.1.4). Genes: sucC (AYR66_16555, A0A254THQ4)
  succinate + ATP + CoA = succinyl-CoA + ADP + phosphate [RHEA:17661]
  GTP + succinate + CoA = succinyl-CoA + GDP + phosphate [RHEA:22120]

Sub-pathway: fumarate from succinate (eukaryal route)
Step 1 of 1: succinate dehydrogenase (EC 1.3.5.1). Genes: AYR66_02765 (A0A254T7G1), AYR66_02275 (A0A254TEW1)
  a quinone + succinate = fumarate + a quinol [RHEA:40523]

Sub-pathway: (S)-malate from fumarate
Step 1 of 1: fumarate hydratase (EC 4.2.1.2). Genes: fumC (AYR66_26820, A0A254TIW5)
  (S)-malate = fumarate + H2O [RHEA:12460]

Not placed at a step:
Other members. Genes: AYR66_02760 (A0A254T628), AYR66_02280 (A0A254T686)

Pathway: tricarboxylic acid cycle (carbohydrate metabolism) in Noviherbaspirillum denitrificans.
